Phosphatidylcholine biosynthesis in Varroa destructor

Class: Phospholipid metabolism. Proteins placed by automatic annotation (unreviewed entries).

Other members. Genes: LOC111244411 (A0A7M7J5R4)
